(R,R)-butane-2,3-diol biosynthesis in Streptococcus peroris ATCC 700780

Class: Polyol metabolism. Proteins placed by automatic annotation (unreviewed entries).

Sub-pathway: (R,R)-butane-2,3-diol from pyruvate
Step 2 of 3: acetolactate decarboxylase (EC 4.1.1.5). Genes: budA (HMPREF9180_0616, E8KB66)
  (2S)-2-acetolactate + H(+) = (R)-acetoin + CO2 [RHEA:21580]
